Organism: Lonicera japonica
Source: MapMan bin assignment (PLAZA 5.0)

Genes assigned to this bin (2):
- Lj1C994T10
- Lj3C358T0

MapMan bin: Phytohormone action > signalling peptides > NCRP (non-cysteine-rich-peptide) category > TDL-peptide activity > TDL-peptide receptor (EMS1/MSP1)
Identifier: 11.10.1.7.2
Parent bin: Phytohormone action > signalling peptides > NCRP (non-cysteine-rich-peptide) category > TDL-peptide activity
